Path2Models BMID000000142014: Valine, leucine and isoleucine degradation
Organism: Caldicellulosiruptor obsidiansis (strain ATCC BAA-2073 / strain OB47)
15 reactions and 17 genes.
The model assigns no subsystems; reactions are grouped by the KEGG pathway of their KEGG reaction, so a group may be only a fragment of its pathway. Arrows are two-way because the pipeline did not curate directions.

1. R07600, EC 1.2.4.4
   H(+) + [Dihydrolipoyllysine-residue (2-methylpropanoyl)transferase] S-(2-methylpropanoyl)dihydrolipoyllysine + Thiamine diphosphate <=> 2-Methyl-1-hydroxypropyl-TPP + Enzyme N6-(lipoyl)lysine  (intracellular)
   Genes: COB47_0653

2. R07599, EC 1.2.4.4
   2 H(+) + 3-methyl-2-oxobutanoate + Thiamine diphosphate <=> CO(2) + 2-Methyl-1-hydroxypropyl-TPP  (intracellular)
   Genes: COB47_0653

3. R07603, EC 1.2.4.4
   2 H(+) + (S)-3-methyl-2-oxovalerate + Thiamine diphosphate <=> CO(2) + 2-Methyl-1-hydroxybutyl-TPP  (intracellular)
   Genes: COB47_0653 or COB47_0652

4. R07604, EC 1.2.4.4
   H(+) + [Dihydrolipoyllysine-residue (2-methylpropanoyl)transferase] S-(2-methylbutanoyl)dihydrolipoyllysine + Thiamine diphosphate <=> 2-Methyl-1-hydroxybutyl-TPP + Enzyme N6-(lipoyl)lysine  (intracellular)
   Genes: COB47_0653 or COB47_0652

5. enzyme N6-(dihydrolipoyl)lysine:NAD+ oxidoreductase, EC 1.8.1.4
   H(+) + NADH(2-) + Enzyme N6-(lipoyl)lysine <=> dihydrolipoylprotein + NAD(+)  (intracellular)
   Genes: COB47_0652 or COB47_1427 or COB47_1428 or COB47_1429 or COB47_1430 or COB47_0653 or COB47_0651 or COB47_0807 or COB47_0808 or COB47_0809 or COB47_0810 or COB47_0875 or COB47_0876

6. (S)-2-methylbutanoyl-CoA:enzyme N6-(dihydrolipoyl)lysine S-(2-methylbutanoyl)transferase, EC 2.3.1.168
   dihydrolipoylprotein + 2-methylbutanoyl-CoA <=> CoA + [Dihydrolipoyllysine-residue (2-methylpropanoyl)transferase] S-(2-methylbutanoyl)dihydrolipoyllysine  (intracellular)
   Genes: COB47_0652 or COB47_0653

7. L-leucine:NAD+ oxidoreductase (deaminating), EC 1.4.1.9
   H(+) + NADH(2-) + NH4(+) + 4-methyl-2-oxopentanoate <=> L-leucine zwitterion + H2O + NAD(+)  (intracellular)
   Genes: COB47_0620

8. L-Leucine:2-oxoglutarate aminotransferase, EC 2.6.1.42, 2.6.1.6, 2.6.1.67
   4-methyl-2-oxopentanoate + L-glutamate <=> L-leucine zwitterion + 2-oxoglutarate  (intracellular)
   Genes: COB47_0620 or MetaCyc_GH1S_630_MONOMER

9. L-Valine:2-oxoglutarate aminotransferase, EC 2.6.1.42, 2.6.1.6
   3-methyl-2-oxobutanoate + L-glutamate <=> L-valine zwitterion + 2-oxoglutarate  (intracellular)
   Genes: COB47_0620 or MetaCyc_GH1S_630_MONOMER

10. L-Isoleucine:2-oxoglutarate aminotransferase, EC 2.6.1.42, 2.6.1.67
   2-oxoglutarate + L-isoleucine zwitterion <=> (S)-3-methyl-2-oxovalerate + L-glutamate  (intracellular)
   Genes: COB47_0620 or MetaCyc_GH1S_630_MONOMER

11. L-Isoleucine:oxygen oxidoreductase (deaminating), EC 1.4.3.2
   H2O + L-isoleucine zwitterion + dioxygen <=> NH4(+) + hydrogen peroxide + (S)-3-methyl-2-oxovalerate  (intracellular)
   Genes: COB47_0620

12. L-Valine:NAD+ oxidoreductase(deaminating), EC 1.4.1.23, 1.4.1.9
   H(+) + NADH(2-) + NH4(+) + 3-methyl-2-oxobutanoate <=> L-valine zwitterion + H2O + NAD(+)  (intracellular)
   Genes: COB47_0620

13. R07602, EC 1.2.4.4
   H(+) + [Dihydrolipoyllysine-residue (2-methylpropanoyl)transferase] S-(3-methylbutanoyl)dihydrolipoyllysine + Thiamine diphosphate <=> 3-Methyl-1-hydroxybutyl-TPP + Enzyme N6-(lipoyl)lysine  (intracellular)
   Genes: COB47_0653

14. R07601, EC 1.2.4.4
   2 H(+) + 4-methyl-2-oxopentanoate + Thiamine diphosphate <=> CO(2) + 3-Methyl-1-hydroxybutyl-TPP  (intracellular)
   Genes: COB47_0653

15. 3-methyl-2-oxobutanoate:ferredoxin oxidoreductase (decarboxylating;CoA-2-methylpropanoylating), EC 1.2.7.7
   H(+) + CO(2) + reduced ferredoxin + isobutyryl-CoA <=> CoA + oxidized ferredoxin + 3-methyl-2-oxobutanoate  (intracellular)
   Genes: MetaCyc_GH1S_824_MONOMER or MetaCyc_GH1S_894_MONOMER

Genes: COB47_0652, COB47_1427, COB47_1428, COB47_1429, COB47_1430, COB47_0653, COB47_0651, COB47_0807, COB47_0808, COB47_0809, COB47_0810, COB47_0875, COB47_0876, COB47_0620, MetaCyc_GH1S_630_MONOMER, MetaCyc_GH1S_824_MONOMER, MetaCyc_GH1S_894_MONOMER